Target: A6KHZ6
Organism: Rattus norvegicus (translated from human by orthology)
Evidence: text mining, prediction, high-throughput screens or automatic expansion of pathway diagrams; not curated as such by hand
Identifier: A6KHZ6

Text-mined or predicted regulation:
- Transcription factors without a cited paper, each regulates transcription of A6KHZ6: A0A8I5ZMQ8 [ENCODE-proximal]; E2f4, Ets1 [PAZAR, DoRothEA confidence D]